NAD(+) biosynthesis in Aurantiacibacter marinus

Class: Cofactor biosynthesis. Proteins placed by automatic annotation (unreviewed entries).

Sub-pathway: iminoaspartate from L-aspartate (oxidase route)
Step 1 of 1: L-aspartate oxidase (EC 1.4.3.16). Genes: AAV99_02990 (A0A0H0XW81)
  L-aspartate + O2 = iminosuccinate + H2O2 [RHEA:25876]

Sub-pathway: quinolinate from L-kynurenine
Step 2 of 3: kynureninase (EC 3.7.1.3). Genes: kynU (AAV99_05095, A0A0H0XY57)
  L-kynurenine + H2O = anthranilate + L-alanine + H(+) [RHEA:16813]
  3-hydroxy-L-kynurenine + H2O = 3-hydroxyanthranilate + L-alanine + H(+) [RHEA:25143]

Sub-pathway: quinolinate from iminoaspartate
Step 1 of 1: quinolinate synthase (EC 2.5.1.72). Genes: nadA (AAV99_01455, A0A0H0XPT8)
  iminosuccinate + dihydroxyacetone phosphate = quinolinate + phosphate + 2 H2O + H(+) [RHEA:25888]

Sub-pathway: nicotinate D-ribonucleotide from quinolinate
Step 1 of 1: nicotinate-nucleotide diphosphorylase (carboxylating) (EC 2.4.2.19). Genes: AAV99_03905 (A0A0H0XRR0)
  nicotinate beta-D-ribonucleotide + CO2 + diphosphate = quinolinate + 5-phospho-alpha-D-ribose 1-diphosphate + 2 H(+) [RHEA:12733]

Sub-pathway: deamido-NAD(+) from nicotinate D-ribonucleotide
Step 1 of 1: nicotinate-nucleotide adenylyltransferase (EC 2.7.7.18). Genes: nadD (AAV99_04415, A0A0H0XS35)
  nicotinate beta-D-ribonucleotide + ATP + H(+) = deamido-NAD(+) + diphosphate [RHEA:22860]

Sub-pathway: NAD(+) from deamido-NAD(+) (L-Gln route)
Step 1 of 1: NAD(+) synthase (glutamine-hydrolyzing) (EC 6.3.5.1). Genes: nadE (AAV99_07525, A0A0H0XNY8)
  deamido-NAD(+) + L-glutamine + ATP + H2O = L-glutamate + AMP + diphosphate + NAD(+) + H(+) [RHEA:24384]
